# Non-homologous end-joining - Bipolaris zeicola
KEGG pathway bze03450
Organism: Bipolaris zeicola (Eukaryotes > Fungi > Ascomycetes > Dothideomycetes)
The steps and any description are KEGG's general ones. This genome's genes are matched to them by orthology.
Class: Genetic Information Processing > Replication and repair

[Genes]
  COCCADRAFT_90040: hypothetical protein [K10884]
  COCCADRAFT_3233: hypothetical protein [K10885]
  COCCADRAFT_3251: hypothetical protein [K10777; EC 6.5.1.1]
  COCCADRAFT_86870: hypothetical protein [K10777; EC 6.5.1.1]
  COCCADRAFT_4982: hypothetical protein [K10866; EC 3.6.-.-]
  COCCADRAFT_96096: hypothetical protein [K10865]
  COCCADRAFT_8760: hypothetical protein [K10981; EC 2.7.7.7]
  COCCADRAFT_893: hypothetical protein [K10981; EC 2.7.7.7]
  COCCADRAFT_84154: hypothetical protein [K04799; EC 3.1.-.-]
